Nucleotide excision repair - Amycolatopsis nalaikhensis
KEGG pathway anw03420
Organism: Amycolatopsis nalaikhensis (Prokaryotes > Bacteria > Actinomycetota > Amycolatopsis)
Derived from the reference map by orthology, which does not show that the pathway is active here.
Only part of this genome's gene assignments is listed here.
Class: Genetic Information Processing > Replication and repair

Genes
ligA (QP939_02495): DNA ligase (NAD+) [K01972; EC 6.5.1.2]
ligA (QP939_27840): DNA ligase (NAD+) [K01972; EC 6.5.1.2]
ligA (QP939_44355): DNA ligase (NAD+) [K01972; EC 6.5.1.2]
polA (QP939_32045): DNA polymerase I [K02335; EC 2.7.7.7]
QP939_06335: ATP-dependent DNA helicase UvrD2 [K03657; EC 5.6.2.4]
QP939_06865: ATP-dependent DNA helicase [K03657; EC 5.6.2.4]
uvrA (QP939_32360): excinuclease ABC subunit A [K03701]
uvrB (QP939_32185): excinuclease ABC subunit B [K03702]
uvrC (QP939_48470): excinuclease ABC subunit C [K03703]
mfd (QP939_21495): transcription-repair coupling factor (superfamily II helicase) [K03723; EC 5.6.2.4]
